Protoporphyrin-IX biosynthesis in Trematosphaeria pertusa

Class: Porphyrin-containing compound metabolism. Proteins placed by automatic annotation (unreviewed entries).

Sub-pathway: 5-aminolevulinate from glycine
Step 1 of 1: 5-aminolevulinate synthase (EC 2.3.1.37). Genes: BU26DRAFT_451338 (A0A6A6IW02)
  succinyl-CoA + glycine + H(+) = 5-aminolevulinate + CO2 + CoA [RHEA:12921]

Sub-pathway: coproporphyrinogen-III from 5-aminolevulinate
Step 1 of 4: porphobilinogen synthase (EC 4.2.1.24). Genes: BU26DRAFT_498919 (A0A6A6J2T8)
  2 5-aminolevulinate = porphobilinogen + 2 H2O + H(+) [RHEA:24064]
Step 2 of 4: hydroxymethylbilane synthase (EC 2.5.1.61). Genes: BU26DRAFT_479123 (A0A6A6IPS9)
  4 porphobilinogen + H2O = hydroxymethylbilane + 4 NH4(+) [RHEA:13185]
Step 4 of 4: uroporphyrinogen decarboxylase (EC 4.1.1.37). Genes: BU26DRAFT_515773 (A0A6A6IW38)
  uroporphyrinogen III + 4 H(+) = coproporphyrinogen III + 4 CO2 [RHEA:19865]
  uroporphyrinogen I + 4 H(+) = coproporphyrinogen I + 4 CO2 [RHEA:31239]

Sub-pathway: protoporphyrin-IX from protoporphyrinogen-IX
Step 1 of 1: protoporphyrinogen oxidase (EC 1.3.3.4). Genes: BU26DRAFT_463608 (A0A6A6I3L5)
  protoporphyrinogen IX + 3 O2 = protoporphyrin IX + 3 H2O2 [RHEA:25576]

Not placed at a step:
Other members. Genes: BU26DRAFT_544793 (A0A6A6HRV1), BU26DRAFT_543477 (A0A6A6HZZ0)
